Protein biosynthesis > ribosome biogenesis > small ribosomal subunit (SSU) > SSU proteome > component uS12
Glycine max, MapMan bin assignment (MapMan store resource 533)

Identifier: 17.1.3.1.17
Parent bin: Protein biosynthesis > ribosome biogenesis > small ribosomal subunit (SSU) > SSU proteome

Genes assigned to this bin (7):
LOC100306064, LOC100796694, glyma.u021200, LOC100787234, LOC100776345, LOC100500013, glyma.06g247900
